Lysine metabolism in Sulfobacillus thermosulfidooxidans DSM 9293
Subsystem of EMBL GEMs Sulfobacillus thermosulfidooxidans DSM 9293, a genome-scale metabolic model of Sulfobacillus thermosulfidooxidans DSM 9293. It holds 6 reactions and 4 genes.
The model file names no subsystems; reactions are grouped by the subsystem or pathway that their identifiers have in BiGG, VMH, KEGG or MetaCyc, so a group may be only a fragment of its pathway.

reaction | equation | compartment | EC | gene rule | PMID
LYSMO: Lysine oxygenase | L-Lysine + O2 => CO2 + H+ + H2O + 5-Aminopentanamide | cytosol | 1.13.12.2 | - | -
APENTAMAH | H2O + 5-Aminopentanamide => 5-Aminopentanoate + Ammonia | cytosol | 3.5.1.30 | - | -
APTNAT: 5-aminopentanoate:2-oxoglutarate aminotransferase | 2-Oxoglutarate + 5-Aminopentanoate <=> L-Glutamate + 5-Oxopentanoate | cytosol | 2.6.1.48 | - | -
OXPTNDH: Glutarate-semialdehyde:NAD+ oxidoreductase | H2O + NAD+ + 5-Oxopentanoate => 2 H+ + NADH + Glutarate | cytosol | 1.2.1.20 | WP_026040771.1 or WP_084660877.1 | -
GLCOAS: Glutaryl-CoA synthetase | ATP + CoA + Glutarate => ADP + Phosphate + Glutaryl-CoA | cytosol | 6.2.1.6 | WP_084660631.1 | -
GLUTCOADHc: Glutaryl-CoA dehydrogenase (citosol) | FAD + H+ + Glutaryl-CoA => Crotonoyl-CoA + CO2 + FADH2 | cytosol | 1.3.99.7 | WP_020374784.1 | -